Amino acid metabolism > biosynthesis > pyruvate family > pyruvate-derived amino acids > leucine > 2-isopropylmalate synthase
Dioscorea dumetorum, MapMan bin assignment (PLAZA 5.0)

Identifier: 4.1.3.2.5.1
Parent bin: Amino acid metabolism > biosynthesis > pyruvate family > pyruvate-derived amino acids > leucine

Genes assigned to this bin (3):
- DDU272G0334
- DDU323G0029
- DDU482G0094
